A KEGG organism pathway
Organism: Pandoraea pnomenusa RB38 (Prokaryotes > Bacteria > Betaproteobacteria > Pandoraea)
Genes are placed on KEGG's reference pathway by orthology. The organism may not use every step.

Reaction sequence 1
(1) 5-Phospho-alpha-D-ribose 1-diphosphate + L-Glutamine => 5-Phosphoribosylamine. 5-Phosphoribosylamine + Diphosphate + L-Glutamate <=> L-Glutamine + 5-Phospho-alpha-D-ribose 1-diphosphate + H2O (R01072, EC 2.4.2.14). Catalysed by amidophosphoribosyltransferase: DA70_06695.
(2) 5-Phosphoribosylamine => 5'-Phosphoribosylglycinamide. ATP + 5-Phosphoribosylamine + Glycine <=> ADP + Orthophosphate + 5'-Phosphoribosylglycinamide (R04144, EC 6.3.4.13). Catalysed by phosphoribosylamine---glycine ligase: DA70_21890.
(3) 5'-Phosphoribosylglycinamide => 5'-Phosphoribosyl-N-formylglycinamide. 10-Formyltetrahydrofolate + 5'-Phosphoribosylglycinamide <=> Tetrahydrofolate + 5'-Phosphoribosyl-N-formylglycinamide (R04325, EC 2.1.2.2). Catalysed by phosphoribosylglycinamide formyltransferase 1: DA70_21435. Alternatively: Formate + ATP + 5'-Phosphoribosylglycinamide <=> ADP + Orthophosphate + 5'-Phosphoribosyl-N-formylglycinamide (R06974, EC 6.3.1.21). Catalysed by phosphoribosylglycinamide formyltransferase 2: DA70_06110.
(4) 5'-Phosphoribosyl-N-formylglycinamide => 2-(Formamido)-N1-(5'-phosphoribosyl)acetamidine. ATP + 5'-Phosphoribosyl-N-formylglycinamide + L-Glutamine + H2O <=> ADP + Orthophosphate + 2-(Formamido)-N1-(5'-phosphoribosyl)acetamidine + L-Glutamate (R04463, EC 6.3.5.3). Catalysed by phosphoribosylformylglycinamidine synthase: DA70_02890.
(5) 2-(Formamido)-N1-(5'-phosphoribosyl)acetamidine => Aminoimidazole ribotide. ATP + 2-(Formamido)-N1-(5'-phosphoribosyl)acetamidine <=> ADP + Orthophosphate + Aminoimidazole ribotide (R04208, EC 6.3.3.1). Catalysed by phosphoribosylformylglycinamidine cyclo-ligase: DA70_21130.
(6) Aminoimidazole ribotide => 5-Carboxyamino-1-(5-phospho-D-ribosyl)imidazole. ATP + Aminoimidazole ribotide + HCO3- <=> ADP + Orthophosphate + 5-Carboxyamino-1-(5-phospho-D-ribosyl)imidazole (R07404, EC 6.3.4.18). Catalysed by 5-(carboxyamino)imidazole ribonucleotide synthase: DA70_23060.
(7) 5-Carboxyamino-1-(5-phospho-D-ribosyl)imidazole <=> 1-(5-Phospho-D-ribosyl)-5-amino-4-imidazolecarboxylate (R07405, EC 5.4.99.18). Catalysed by 5-(carboxyamino)imidazole ribonucleotide mutase: DA70_23055.
(8) 1-(5-Phospho-D-ribosyl)-5-amino-4-imidazolecarboxylate <=> 1-(5'-Phosphoribosyl)-5-amino-4-(N-succinocarboxamide)-imidazole. ATP + 1-(5-Phospho-D-ribosyl)-5-amino-4-imidazolecarboxylate + L-Aspartate <=> ADP + Orthophosphate + 1-(5'-Phosphoribosyl)-5-amino-4-(N-succinocarboxamide)-imidazole (R04591, EC 6.3.2.6). Catalysed by phosphoribosylaminoimidazole-succinocarboxamide synthase: DA70_23050.
(9) 1-(5'-Phosphoribosyl)-5-amino-4-(N-succinocarboxamide)-imidazole <=> 1-(5'-Phosphoribosyl)-5-amino-4-imidazolecarboxamide. 1-(5'-Phosphoribosyl)-5-amino-4-(N-succinocarboxamide)-imidazole <=> Fumarate + 1-(5'-Phosphoribosyl)-5-amino-4-imidazolecarboxamide (R04559, EC 4.3.2.2). Catalysed by adenylosuccinate lyase: DA70_11995.
(10) 1-(5'-Phosphoribosyl)-5-amino-4-imidazolecarboxamide => 1-(5'-Phosphoribosyl)-5-formamido-4-imidazolecarboxamide. 10-Formyltetrahydrofolate + 1-(5'-Phosphoribosyl)-5-amino-4-imidazolecarboxamide <=> Tetrahydrofolate + 1-(5'-Phosphoribosyl)-5-formamido-4-imidazolecarboxamide (R04560, EC 2.1.2.3). Catalysed by phosphoribosylaminoimidazolecarboxamide formyltransferase / IMP cyclohydrolase: purH (DA70_19455).
(11) 1-(5'-Phosphoribosyl)-5-formamido-4-imidazolecarboxamide <=> IMP. IMP + H2O <=> 1-(5'-Phosphoribosyl)-5-formamido-4-imidazolecarboxamide (R01127, EC 3.5.4.10). Catalysed by phosphoribosylaminoimidazolecarboxamide formyltransferase / IMP cyclohydrolase: purH.

Reaction sequence 2
(1) Xanthine => Urate. Xanthine + NAD+ + H2O <=> Urate + NADH + H+ (R02103, EC 1.17.1.4). Catalysed by xanthine dehydrogenase small subunit: DA70_24165; xanthine dehydrogenase large subunit: DA70_24160.
(2) Urate => 5-Hydroxyisourate. Urate + NADH + H+ + Oxygen <=> 5-Hydroxyisourate + NAD+ + H2O (R09514, EC 1.14.13.113). Catalysed by FAD-dependent urate hydroxylase: DA70_22775.
(3) 5-Hydroxyisourate => 5-Hydroxy-2-oxo-4-ureido-2,5-dihydro-1H-imidazole-5-carboxylate. 5-Hydroxyisourate + H2O <=> 5-Hydroxy-2-oxo-4-ureido-2,5-dihydro-1H-imidazole-5-carboxylate (R06601, EC 3.5.2.17). Catalysed by 5-hydroxyisourate hydrolase: DA70_05060.
(4) 5-Hydroxy-2-oxo-4-ureido-2,5-dihydro-1H-imidazole-5-carboxylate => (S)-Allantoin. 5-Hydroxy-2-oxo-4-ureido-2,5-dihydro-1H-imidazole-5-carboxylate <=> (S)-Allantoin + CO2 (R06604, EC 4.1.1.97). Catalysed by 2-oxo-4-hydroxy-4-carboxy-5-ureidoimidazoline decarboxylase: DA70_05105.
(5) (S)-Allantoin <=> Allantoate. (S)-Allantoin + H2O <=> Allantoate (R02425, EC 3.5.2.5). Catalysed by allantoinase: DA70_05110.
(6) Allantoate <=> Urea. Allantoate + H2O <=> (S)-Ureidoglycolate + Urea (R02422, EC 3.5.3.4). Catalysed by allantoicase: DA70_00080, DA70_05100.

Reaction sequence 3 (genes listed for only part of it)
(1) AMP => IMP. Reaction R00181. No gene is listed for this step.
(2) IMP => Inosine. IMP + H2O <=> Inosine + Orthophosphate (R01126, EC 3.1.3.5). Catalysed by 5'-nucleotidase: DA70_12465; 5'/3'-nucleotidase: DA70_06430.
(3) From the substrate of step 1: AMP => Adenosine. AMP + H2O <=> Adenosine + Orthophosphate (R00183, EC 3.1.3.5). Catalysed by 5'-nucleotidase: DA70_12465; 5'/3'-nucleotidase: DA70_06430.
(4) Adenosine => Inosine. Adenosine + H2O <=> Inosine + Ammonia (R01560, EC 3.5.4.4). Catalysed by purine-nucleoside/S-methyl-5'-thioadenosine phosphorylase / adenosine deaminase: DA70_02440.
(5) Inosine <=> Hypoxanthine. Inosine + Orthophosphate <=> Hypoxanthine + alpha-D-Ribose 1-phosphate (R01863, EC 2.4.2.1). Catalysed by purine-nucleoside/S-methyl-5'-thioadenosine phosphorylase / adenosine deaminase: DA70_02440; purine/pyrimidine-nucleoside phosphorylase: DA70_21235.
(6) Hypoxanthine => Xanthine. Hypoxanthine + NAD+ + H2O <=> Xanthine + NADH + H+ (R01768, EC 1.17.1.4). Catalysed by xanthine dehydrogenase small subunit: DA70_24165; xanthine dehydrogenase large subunit: DA70_24160.
(7) Xanthine => Urate. Reaction R02103 (DA70_24165, DA70_24160), as in step 1 of reaction sequence 2.

Reaction sequence 4
(1) IMP => Xanthosine 5'-phosphate. IMP + NAD+ + H2O <=> Xanthosine 5'-phosphate + NADH + H+ (R01130, EC 1.1.1.205). Catalysed by IMP dehydrogenase: DA70_05170.
(2) Xanthosine 5'-phosphate => GMP. ATP + Xanthosine 5'-phosphate + Ammonia <=> AMP + Diphosphate + GMP (R01230, EC 6.3.5.2). Catalysed by GMP synthase (glutamine-hydrolysing): guaA (DA70_05160). Alternatively: ATP + Xanthosine 5'-phosphate + L-Glutamine + H2O <=> AMP + Diphosphate + GMP + L-Glutamate (R01231, EC 6.3.5.2). Catalysed by GMP synthase (glutamine-hydrolysing): guaA.
(3) GMP <=> GDP. ATP + GMP <=> ADP + GDP (R00332, EC 2.7.4.8). Catalysed by guanylate kinase: DA70_01510.
(4) GDP <=> GTP. ATP + GDP <=> ADP + GTP (R00330, EC 2.7.4.6). Catalysed by nucleoside-diphosphate kinase: DA70_06395.

Reaction sequence 5
(1) IMP => N6-(1,2-Dicarboxyethyl)-AMP. GTP + IMP + L-Aspartate <=> GDP + Orthophosphate + N6-(1,2-Dicarboxyethyl)-AMP (R01135, EC 6.3.4.4). Catalysed by adenylosuccinate synthase: DA70_04025, DA70_06325, DA70_13850.
(2) N6-(1,2-Dicarboxyethyl)-AMP => AMP. N6-(1,2-Dicarboxyethyl)-AMP <=> Fumarate + AMP (R01083, EC 4.3.2.2). Catalysed by adenylosuccinate lyase: DA70_11995.
(3) AMP <=> ADP. ATP + AMP <=> 2 ADP (R00127, EC 2.7.4.3). Catalysed by adenylate kinase: DA70_21275, DA70_22205.
(4) ADP <=> ATP. ATP + NDP <=> ADP + Nucleoside triphosphate (R00331, EC 2.7.4.6). Catalysed by nucleoside-diphosphate kinase: DA70_06395.

Reaction sequence 6
(1) ADP => dADP. dADP + Thioredoxin disulfide + H2O <=> Thioredoxin + ADP (R02017, EC 1.17.4.1). Catalysed by ribonucleoside-diphosphate reductase alpha chain: DA70_04225, DA70_19200; ribonucleoside-diphosphate reductase beta chain: DA70_19210.
(2) dADP <=> dATP. ATP + dADP <=> ADP + dATP (R01137, EC 2.7.4.6). Catalysed by nucleoside-diphosphate kinase: DA70_06395.
(3) New starting compound: GDP => dGDP. dGDP + Thioredoxin disulfide + H2O <=> GDP + Thioredoxin (R02019, EC 1.17.4.1). Catalysed by ribonucleoside-diphosphate reductase alpha chain: DA70_04225, DA70_19200; ribonucleoside-diphosphate reductase beta chain: DA70_19210.
(4) dGDP <=> dGTP. ATP + dGDP <=> ADP + dGTP (R01857, EC 2.7.4.6). Catalysed by nucleoside-diphosphate kinase: DA70_06395.
(5) New starting compound: CDP => dCDP. dCDP + Thioredoxin disulfide + H2O <=> Thioredoxin + CDP (R02024, EC 1.17.4.1). Catalysed by ribonucleoside-diphosphate reductase alpha chain: DA70_04225, DA70_19200; ribonucleoside-diphosphate reductase beta chain: DA70_19210.
(6) dCDP => dCTP. ATP + dCDP <=> ADP + dCTP (R02326, EC 2.7.4.6). Catalysed by nucleoside-diphosphate kinase: DA70_06395.
(7) New starting compound: UDP => dUDP. dUDP + Thioredoxin disulfide + H2O <=> Thioredoxin + UDP (R02018, EC 1.17.4.1). Catalysed by ribonucleoside-diphosphate reductase alpha chain: DA70_04225, DA70_19200; ribonucleoside-diphosphate reductase beta chain: DA70_19210.
(8) dUDP => dUTP. ATP + dUDP <=> ADP + dUTP (R02331, EC 2.7.4.6). Catalysed by nucleoside-diphosphate kinase: DA70_06395.

Reaction sequence 7
(1) GMP => Guanosine. GMP + H2O <=> Guanosine + Orthophosphate (R01227, EC 3.1.3.5). Catalysed by 5'-nucleotidase: DA70_12465; 5'/3'-nucleotidase: DA70_06430.
(2) Guanosine <=> Guanine. Guanosine + Orthophosphate <=> Guanine + alpha-D-Ribose 1-phosphate (R02147, EC 2.4.2.1). Catalysed by purine-nucleoside/S-methyl-5'-thioadenosine phosphorylase / adenosine deaminase: DA70_02440; purine/pyrimidine-nucleoside phosphorylase: DA70_21235.
(3) Guanine => Xanthine. Guanine + H2O <=> Xanthine + Ammonia (R01676, EC 3.5.4.3). Catalysed by guanine deaminase: DA70_24140.
(4) Xanthine => Urate. Reaction R02103 (DA70_24165, DA70_24160), as in step 1 of reaction sequence 2.

Further reactions
* D-Ribose 5-phosphate => 5-Phospho-alpha-D-ribose 1-diphosphate. ATP + D-Ribose 5-phosphate <=> AMP + 5-Phospho-alpha-D-ribose 1-diphosphate (R01049, EC 2.7.6.1). Catalysed by ribose-phosphate pyrophosphokinase: DA70_04110, DA70_13645.
* 1-(5'-Phosphoribosyl)-5-amino-4-imidazolecarboxamide <=> 5-Amino-4-imidazolecarboxyamide. 1-(5'-Phosphoribosyl)-5-amino-4-imidazolecarboxamide + Diphosphate <=> 5-Amino-4-imidazolecarboxyamide + 5-Phospho-alpha-D-ribose 1-diphosphate (R04378, EC 2.4.2.7). Catalysed by adenine phosphoribosyltransferase: DA70_13550.
* AMP => Adenine. AMP + H2O <=> Adenine + D-Ribose 5-phosphate (R00182, EC 3.2.2.4). Catalysed by AMP nucleosidase: DA70_10635.
* Adenine => Hypoxanthine. Adenine + H2O <=> Hypoxanthine + Ammonia (R01244, EC 3.5.4.2). Catalysed by adenine deaminase: DA70_24150.
* Hypoxanthine => IMP. IMP + Diphosphate <=> Hypoxanthine + 5-Phospho-alpha-D-ribose 1-diphosphate (R01132, EC 2.4.2.8). Catalysed by hypoxanthine phosphoribosyltransferase: DA70_19170.
* dAMP <=> dADP. ATP + dAMP <=> ADP + dADP (R01547, EC 2.7.4.3). Catalysed by adenylate kinase: DA70_21275, DA70_22205.
* dAMP <=> Deoxyadenosine. dAMP + H2O <=> Deoxyadenosine + Orthophosphate (R02088, EC 3.1.3.5). Catalysed by 5'-nucleotidase: DA70_12465; 5'/3'-nucleotidase: DA70_06430.
* AMP <=> Adenine. AMP + Diphosphate <=> Adenine + 5-Phospho-alpha-D-ribose 1-diphosphate (R00190, EC 2.4.2.7). Catalysed by adenine phosphoribosyltransferase: DA70_13550.
* Adenosine <=> AMP. ATP + Adenosine <=> ADP + AMP (R00185, EC 2.7.1.20). Catalysed by adenosine kinase: DA70_19225.
* Adenosine <=> Adenine. Adenosine + Orthophosphate <=> Adenine + alpha-D-Ribose 1-phosphate (R01561, EC 2.4.2.1). Catalysed by purine-nucleoside/S-methyl-5'-thioadenosine phosphorylase / adenosine deaminase: DA70_02440; purine/pyrimidine-nucleoside phosphorylase: DA70_21235.
* Xanthine => Xanthosine 5'-phosphate. Xanthosine 5'-phosphate + Diphosphate <=> Xanthine + 5-Phospho-alpha-D-ribose 1-diphosphate (R02142, EC 2.4.2.8). Catalysed by hypoxanthine phosphoribosyltransferase: DA70_19170.
* Xanthosine 5'-phosphate => Xanthosine. Xanthosine 5'-phosphate + H2O <=> Xanthosine + Orthophosphate (R02719, EC 3.1.3.5). Catalysed by 5'-nucleotidase: DA70_12465; 5'/3'-nucleotidase: DA70_06430.
* Xanthosine <=> Xanthine. Xanthosine + Orthophosphate <=> Xanthine + alpha-D-Ribose 1-phosphate (R02297, EC 2.4.2.1). Catalysed by purine/pyrimidine-nucleoside phosphorylase: DA70_21235.
* (S)-Allantoin <=> (R)(-)-Allantoin (R03925, EC 5.1.99.3). Catalysed by allantoin racemase: DA70_08930, DA70_22300.
* (S)-Ureidoglycine => (S)-Ureidoglycolate. (S)-Ureidoglycine + H2O <=> (S)-Ureidoglycolate + Ammonia (R05554, EC 3.5.3.26). Catalysed by (S)-ureidoglycine aminohydrolase: DA70_03515.
* (S)-Ureidoglycolate <=> Urea + Glyoxylate. (S)-Ureidoglycolate <=> Glyoxylate + Urea (R00776, EC 4.3.2.3). Catalysed by ureidoglycolate lyase: DA70_00075, DA70_05095.
* Urea => HCO3- + Ammonia. Urea + 2 H2O <=> HCO3- + 2 Ammonia (R13420, EC 3.5.1.5). Catalysed by urease subunit alpha: ureC (DA70_14945); urease subunit beta: ureB (DA70_14940); urease subunit gamma: ureA (DA70_14930).
* Oxamate => Oxalate + Ammonia. Oxamate + H2O <=> Oxalate + Ammonia (R11617, EC 3.5.1.126). Catalysed by oxamate amidohydrolase: DA70_03505, DA70_11670, DA70_20015.
* 3',5'-Cyclic AMP => AMP. 3',5'-Cyclic AMP + H2O <=> AMP (R00191, EC 3.1.4.53). Catalysed by 3',5'-cyclic-AMP phosphodiesterase: DA70_04960, DA70_24045.
* Guanine => GMP. GMP + Diphosphate <=> Guanine + 5-Phospho-alpha-D-ribose 1-diphosphate (R01229, EC 2.4.2.8). Catalysed by hypoxanthine phosphoribosyltransferase: DA70_19170.
* dGTP => dGMP. dGTP + H2O <=> dGMP + Diphosphate (R01855, EC 3.6.1.-). Catalysed by XTP/dITP diphosphohydrolase: DA70_01495.
* dGMP <=> Deoxyguanosine. dGMP + H2O <=> Deoxyguanosine + Orthophosphate (R01968, EC 3.1.3.5). Catalysed by 5'-nucleotidase: DA70_12465; 5'/3'-nucleotidase: DA70_06430.
* dGMP <=> dGDP. ATP + dGMP <=> ADP + dGDP (R02090, EC 2.7.4.8). Catalysed by guanylate kinase: DA70_01510.
* N6-Succino-2-amino-2'-deoxyadenylate => dZMP. N6-Succino-2-amino-2'-deoxyadenylate <=> dZMP + Fumarate (R12851, EC 4.3.2.2). Catalysed by adenylosuccinate lyase: DA70_11995.
* dZMP => dZDP. dZMP + ATP <=> dZDP + ADP (R12852, EC 2.7.4.8). Catalysed by guanylate kinase: DA70_01510.
* dZDP => dZTP. dZDP + ATP <=> dZTP + ADP (R12853, EC 2.7.4.6). Catalysed by nucleoside-diphosphate kinase: DA70_06395.
* dGTP => Deoxyguanosine. dGTP + H2O <=> Deoxyguanosine + Triphosphate (R01856, EC 3.1.5.1). Catalysed by dGTPase: DA70_18085.
* GTP => Guanosine 3'-diphosphate 5'-triphosphate. ATP + GTP <=> AMP + Guanosine 3'-diphosphate 5'-triphosphate (R00429, EC 2.7.6.5). Catalysed by GTP pyrophosphokinase: DA70_01930; GTP diphosphokinase / guanosine-3',5'-bis(diphosphate) 3'-diphosphatase: DA70_01520.
* Guanosine 3'-diphosphate 5'-triphosphate <=> Guanosine 3',5'-bis(diphosphate). Guanosine 3'-diphosphate 5'-triphosphate + H2O <=> Guanosine 3',5'-bis(diphosphate) + Orthophosphate (R03409, EC 3.6.1.11, 3.6.1.40). Catalysed by exopolyphosphatase / guanosine-5'-triphosphate,3'-diphosphate pyrophosphatase: DA70_00195.
* Guanosine 3',5'-bis(diphosphate) <=> GDP. Guanosine 3',5'-bis(diphosphate) + H2O <=> GDP + Diphosphate (R00336, EC 3.1.7.2). Catalysed by GTP diphosphokinase / guanosine-3',5'-bis(diphosphate) 3'-diphosphatase: DA70_01520.
* IDP <=> ITP. ATP + IDP <=> ADP + ITP (R00722, EC 2.7.4.6). Catalysed by nucleoside-diphosphate kinase: DA70_06395.
* ITP => IMP. ITP + H2O <=> IMP + Diphosphate (R00720, EC 3.6.1.66). Catalysed by XTP/dITP diphosphohydrolase: DA70_01495.
* ADP-ribose => D-Ribose 5-phosphate. ADP-ribose + H2O <=> AMP + D-Ribose 5-phosphate (R01054, EC 3.6.1.13, 3.6.1.-). Catalysed by ADP-ribose diphosphatase: DA70_06950.
* alpha-D-Ribose 1-phosphate <=> D-Ribose 5-phosphate (R01057, EC 5.4.2.2). Catalysed by phosphomannomutase / phosphoglucomutase: DA70_19870.
* XTP => Xanthosine 5'-phosphate. XTP + H2O <=> Xanthosine 5'-phosphate + Diphosphate (R02720, EC 3.6.1.66). Catalysed by XTP/dITP diphosphohydrolase: DA70_01495.
* dIDP <=> dITP. ATP + dIDP <=> ADP + dITP (R03530, EC 2.7.4.6). Catalysed by nucleoside-diphosphate kinase: DA70_06395.
* dITP => 2'-Deoxyinosine 5'-phosphate. dITP + H2O <=> 2'-Deoxyinosine 5'-phosphate + Diphosphate (R03531, EC 3.6.1.66). Catalysed by XTP/dITP diphosphohydrolase: DA70_01495.
* 3'-AMP => Adenosine. 3'-AMP + H2O <=> Adenosine + Orthophosphate (R01562, EC 3.1.3.6). Catalysed by 5'/3'-nucleotidase: DA70_06430.
* Guanosine 3'-phosphate => Guanosine. Guanosine 3'-phosphate + H2O <=> Guanosine + Orthophosphate (R02148, EC 3.1.3.6). Catalysed by 5'/3'-nucleotidase: DA70_06430.
* Sulfate => Adenylyl sulfate. ATP + Sulfate <=> Diphosphate + Adenylyl sulfate (R00529, EC 2.7.7.4). Catalysed by sulfate adenylyltransferase subunit 1: DA70_10375; sulfate adenylyltransferase subunit 2: DA70_10380.

The pathway described above: Purine metabolism - Pandoraea pnomenusa RB38
KEGG pathway ppno00230
Class: Metabolism > Nucleotide metabolism

Modules complete in this genome
* De novo purine biosynthesis, PRPP + glutamine => IMP (M00048)
* Adenine ribonucleotide biosynthesis, IMP => ADP,ATP (M00049)
* Guanine ribonucleotide biosynthesis, IMP => GDP,GTP (M00050)
* Deoxyribonucleotide biosynthesis, ADP/GDP/CDP/UDP => dATP/dGTP/dCTP/dUTP (M00053)
* PRPP biosynthesis, ribose-5P => PRPP (M00005)
* Purine degradation, xanthine => urea (M00546)
* Guanine ribonucleotide degradation, GMP => Urate (M00959)
* Adenine ribonucleotide degradation, AMP => Urate (M00958)
